Vesicle trafficking > post-Golgi trafficking > vesicle tethering > TRAPP-II complex-specific components > component TRS130/CLUB
Lotus japonicus, MapMan bin assignment (PLAZA 5.0)

Identifier: 22.3.4.6.2
Parent bin: Vesicle trafficking > post-Golgi trafficking > vesicle tethering > TRAPP-II complex-specific components

Genes assigned to this bin (1):
- Lj3g0020332
